superpathway of rosmarinic acid biosynthesis

Organism: Cucumis sativus
Source: CucumberCyc enzyme list, placed on PMN pathways by enzyme name (computationally predicted pathway/genome database)

Identifier: PWY-5071
Pathway class: Cinnamate Biosynthesis
Sub-pathways: rosmarinic acid biosynthesis II; rosmarinic acid biosynthesis I
Linked pathways: L-tyrosine -> L-tyrosine biosynthesis II
Expected taxonomic range: Tracheophyta
Expected taxonomic range: Tracheophyta
References: PMID 12482446, 12721853, 11943155, 5484678, 15284489, 16133208, 7948897

Summary (from the reference record of this pathway):
General background: This superpathway illustrates the metabolic steps of the rosmarinic acid biosynthesis. Rosmarinic acid (RA) is an ester of caffeic acid and 3,4-dihydrophenyllactic acid and is widely spread in species of the Lamiaceae and Boraginaceae [PMID 12482446] but also occurs in lower plants such as ferns and hornworts [PMID 12721853]. Beside rosmarinic acid its 3'-O-β-glucoside (rosmarinic acid 3'-O-β-glucoside) has been identified in the hornwort Anthoceros agrestis [PMID 16133208] accumulating up to 1% of the cell dry weight. Other rosmarinic acid derivatives of biological importance are lithospermic acid, a conjugate of rosmarinic acid and caffeic acid, and lithospermic acid B a dimer of rosmarinic acid [PMID 12482446]. The biosynthesis of rosmarinic acid has been extensively studied for two reasons. Rosmarinic acid has been shown to be a useful compound with regard to medicine virtue and as food additive. In addition, RA is considered as a preformed, constitutively accumulated compound involved in the defense against microbes. The other reason was the challenge to unravel the interesting biosynthesis consisting of two parallel biosynthetic pathways that have to be regulated in a coordinated manner [PMID 11943155]. About the pathway: RA biosynthesis has been first investigated in Mentha arvense and Mentha piperita [PMID 5484678] confirming the involvement of two parallel pathways for the making of rosmarinic acid. The metabolic origin for the formation of the two crucial compounds coumaroyl-CoA and 4-hydroxyphenyllactate was identified as L-phenylalanine and L-tyrosine, respectively. The most experimental support for the RA biosynthesis has been obtained from species of the Lamiaceae family (Coleus blumei, Anchusa officinalis) elucidating the detailed enzymatic steps resulting in the formation of RA (rosmarinic acid biosynthesis I) [PMID 12482446]. Coumaroyl-CoA is one of the essential components being used for the assembly of rosmarinic acid. It is derived from L-phenylalanine in three well characterized enzymatic steps in plants catalyzed by L-phenylalanine-ammonia-lyase (PAL), cinnamic acid 4-hydroxylase (C4H) and 4-coumaric acid-CoA ligase (4CL) (compare phenylpropanoid biosynthesis, initial reactions). The other metabolic branch contributing to the biosynthesis of RA originates from L-tyrosine resulting in the formation of 4-hydroxyphenyllactate (4HPL). The two moieties of the parallel pathways are connected by rosmarinic acid synthase (RAS) catalyzing a transesterification reaction. The RAS accepted caffeoyl-CoA and 3,4-dihydroxyphenyllactic acid (DHPL) resulting in the formation of rosmarinic acid. It should be noted that only the R(+)-stereoisomer of 3,4-dihydroxyphenyllactic acid is accepted by the RAS. On the other side 4-coumaroyl-CoA and either DHPL or its monohydroxylated isomer, 4-hydroxyphenyllactic acid (pHPL) was converted to their corresponding coumaroyl-hydroxyphenyllactates. The enzymatic capability of RAS and the precedent enzyme hydroxypuruvate reductase [PMID 15284489] to accept different substrates (mono- or dihydroxylated forms of phenyllactates/phenylacetates) prompted the proposition for a potential second biosynthetic route for RA (rosmarinic acid biosynthesis II). The enzyme catalyzing the entry step into this potential pathway is tyrosine hydroxylase (EC 1.14.16.2) and has been purified from Portulaca grandiflora. The formation of L-3,4-dihydroxyphenylalanine (DOPA) can also be accomplished by the action of polyphenol oxidases (EC 1.10.3.1) (e.g. [PMID 7948897]). It is not known precisely at what stage or order in the rosmarinic acid biosynthesis the two hydroxygroups in the 3- and 3'-position of the phenolic rings of 4-coumaroyl-4'-hydroxyphenyllactate are introduced. These two last steps are catalyzed by two separate cytochrome P450 dependent monooxygenases introducing hydroxyl groups to the 3- and 3'-position of 4-coumaroyl-4'-hydroxyphenyllactate [PMID 11943155]. Whereas the 3-hydroxylation of this hydroxycinnamic acid ester has been established the 3'-hydroxylation has yet to be fully characterized.

Steps:
[rosmarinic acid biosynthesis II]
1. 5,6,7,8-tetrahydrobiopterin + L-tyrosine + dioxygen => L-dopa + 4a-hydroxy-L-erythro-5,6,7,8-tetrahydrobiopterin (EC 1.14.16.2; TYROSINE-3-MONOOXYGENASE-RXN)
   no enzyme is linked to this step in the database
2. L-dopa + 2-oxoglutarate <=> 3-(3,4-dihydroxyphenyl)pyruvate + L-glutamate (EC 2.6.1.49; 2.6.1.49-RXN)
   no enzyme is linked to this step in the database
3. 3-(3,4-dihydroxyphenyl)pyruvate + NAD(P)H + H+ => (R)-3-(3,4-dihydroxyphenyl)lactate + NAD(P)+ (EC 1.1.1.237; RXN-7632)
   enzyme: hydroxyphenyllactate dehydrogenase, encoded by Cucsa.359200, Cucsa.359210, Cucsa.359220
4. (R)-3-(3,4-dihydroxyphenyl)lactate + (E)-caffeoyl-CoA => rosmarinate + coenzyme A (EC 2.3.1.140; RXN-7633)
   no enzyme is linked to this step in the database
[rosmarinic acid biosynthesis I]
5. L-phenylalanine => trans-cinnamate + ammonium (EC 4.3.1.25, 4.3.1.24; PHENYLALANINE-AMMONIA-LYASE-RXN)
   enzyme: phenylalanine ammonia-lyase, encoded by Cucsa.124450, Cucsa.124460, Cucsa.124470, Cucsa.124480, Cucsa.124490, Cucsa.124500, Cucsa.124510, Cucsa.137590, Cucsa.350120, Cucsa.155520, Cucsa.385970
6. H+ + trans-cinnamate + dioxygen + NADPH => H2O + NADP+ + 4-coumarate (EC 1.14.13.11; TRANS-CINNAMATE-4-MONOOXYGENASE-RXN)
   enzyme: cinnamate 4-hydroxylase, encoded by Cucsa.118880, Cucsa.071050, Cucsa.023230
7. 4-coumarate + coenzyme A + ATP => (E)-4-coumaroyl-CoA + AMP + diphosphate (EC 6.2.1.12; 4-COUMARATE--COA-LIGASE-RXN)
   enzyme: 4-coumarate--CoA ligase, encoded by Cucsa.049830, Cucsa.089760, Cucsa.092410, Cucsa.261210, Cucsa.173550, Cucsa.017470, Cucsa.177420, Cucsa.106170
8. (R+)-3-(4-hydroxyphenyl)lactate + (E)-4-coumaroyl-CoA => 4-coumaroyl-4'-hydroxyphenyllactate + coenzyme A (EC 2.3.1.-; RXN-7626)
   no enzyme is linked to this step in the database
9. 4-coumaroyl-4'-hydroxyphenyllactate + a reduced [NADPH-hemoprotein reductase] + dioxygen => 4-coumaroyl-3',4'-dihydroxyphenyllactate + an oxidized [NADPH-hemoprotein reductase] + H2O (EC 1.14.14.-; RXN-7630)
   no enzyme is linked to this step in the database
10. 4-coumaroyl-3',4'-dihydroxyphenyllactate + a reduced [NADPH-hemoprotein reductase] + dioxygen => rosmarinate + an oxidized [NADPH-hemoprotein reductase] + H2O (EC 1.14.14.-; RXN-7631)
   no enzyme is linked to this step in the database
11. 4-coumaroyl-4'-hydroxyphenyllactate + a reduced [NADPH-hemoprotein reductase] + dioxygen => caffeoyl-4'-hydroxyphenyllactate + an oxidized [NADPH-hemoprotein reductase] + H2O (EC 1.14.14.-; RXN-7628)
   no enzyme is linked to this step in the database
   follows step 8
12. caffeoyl-4'-hydroxyphenyllactate + a reduced [NADPH-hemoprotein reductase] + dioxygen => rosmarinate + an oxidized [NADPH-hemoprotein reductase] + H2O (EC 1.14.14.-; RXN-7629)
   no enzyme is linked to this step in the database
13. L-tyrosine + 2-oxoglutarate <=> 3-(4-hydroxyphenyl)pyruvate + L-glutamate (EC 2.6.1.1, 2.6.1.57, 2.6.1.5, 2.6.1.27; TYROSINE-AMINOTRANSFERASE-RXN)
   enzyme: tyrosine aminotransferase, encoded by Cucsa.122880, Cucsa.225470, Cucsa.251350, Cucsa.004520, Cucsa.384930
   enzyme: aromatic-amino-acid transaminase, encoded by Cucsa.222820
14. 3-(4-hydroxyphenyl)pyruvate + NAD(P)H + H+ => (R+)-3-(4-hydroxyphenyl)lactate + NAD(P)+ (EC 1.1.1.237; 1.1.1.222-RXN)
   enzyme: (R+)-3-(4-hydroxyphenyl)lactate:NADP+ oxidoreductase, encoded by Cucsa.359200, Cucsa.359210, Cucsa.359220

Genes (31): Cucsa.359200, Cucsa.359210, Cucsa.359220, Cucsa.124450, Cucsa.124460, Cucsa.124470, Cucsa.124480, Cucsa.124490, Cucsa.124500, Cucsa.124510, Cucsa.137590, Cucsa.350120, Cucsa.155520, Cucsa.385970, Cucsa.118880, Cucsa.071050, Cucsa.023230, Cucsa.049830, Cucsa.089760, Cucsa.092410, Cucsa.261210, Cucsa.173550, Cucsa.017470, Cucsa.177420, Cucsa.106170, Cucsa.122880, Cucsa.222820, Cucsa.225470, Cucsa.251350, Cucsa.004520, Cucsa.384930
